A KEGG organism pathway
Organism: Achromobacter veterisilvae (Prokaryotes > Bacteria > Betaproteobacteria > Achromobacter)
The steps and any description are KEGG's general ones. This genome's genes are matched to them by orthology.
Only part of this genome's gene assignments is listed here.

[Reactions]
  2-Hydroxy-2,4-pentadienoate => 4-Hydroxy-2-oxopentanoate. 2-Hydroxy-2,4-pentadienoate + H2O <=> 4-Hydroxy-2-oxopentanoate (R02601, EC 4.2.1.80). Catalysed by 2-keto-4-pentenoate hydratase: WHX56_27080; 2-oxopent-4-enoate/cis-2-oxohex-4-enoate hydratase: WHX56_04395.
  4-Hydroxy-2-oxopentanoate => Pyruvate + Acetaldehyde. Acetaldehyde + Pyruvate <=> 4-Hydroxy-2-oxopentanoate (R00750, EC 4.1.3.39). Catalysed by 4-hydroxy 2-oxovalerate aldolase: dmpG (WHX56_03385).
  Acetaldehyde => Acetyl-CoA. Acetaldehyde + CoA + NAD+ <=> Acetyl-CoA + NADH + H+ (R00228, EC 1.2.1.10). Catalysed by acetaldehyde dehydrogenase: WHX56_03390.

Name of this pathway: Dioxin degradation - Achromobacter veterisilvae
KEGG pathway avh00621
Class: Metabolism > Xenobiotics biodegradation and metabolism
